Organism: Brassica rapa
Source: MapMan bin assignment (PLAZA 5.0)

Genes assigned to this bin (1):
- BraA03t11558Z

MapMan bin: Protein homeostasis > ubiquitin-proteasome system > N-degron pathways > Arg/N-degron pathway > N-terminal modification > Nt-glutamine amidase (NTAQ)
Identifier: 19.2.1.2.1.3
Parent bin: Protein homeostasis > ubiquitin-proteasome system > N-degron pathways > Arg/N-degron pathway > N-terminal modification
